Dehalobacter sp. CF
===================

Carbohydrate-active enzymes of this genome, by CAZy family (locus or protein name [GenBank protein]).
Taxonomy ID: 1131462
Lineage: cellular organisms; Bacteria; Bacillati; Bacillota; Clostridia; Eubacteriales; Desulfitobacteriaceae; Dehalobacter; unclassified Dehalobacter
Glycoside Hydrolases (GH) in 12 proteins; GlycosylTransferases (GT) in 34 proteins; Carbohydrate Esterases (CE) in 2 proteins; Carbohydrate-Binding Modules (CBM) in 9 proteins

GH18
  DCF50_p2683 [AFV06686.1]
  DCF50_p2684 [AFV06687.1]
GH23
  DCF50_p969 [AFV04974.1]
  DCF50_p2215 [AFV06218.1]
GH84
  DCF50_p2023 [AFV06026.1]
GH113
  DCF50_p1692 [AFV05694.1]
GH160
  DCF50_p1125 [AFV05130.1]
  DCF50_p1126 [AFV05131.1]
GT2
  DCF50_p2628 [AFV06631.1]
  DCF50_p2348 [AFV06351.1]
  DCF50_p1102 [AFV05107.1]
  DCF50_p1104 [AFV05109.1]
  DCF50_p1107 [AFV05112.1]
  DCF50_p1562 [AFV05566.1]
  DCF50_p1575 [AFV05579.1]
  DCF50_p1576 [AFV05580.1]
  DCF50_p1591 [AFV05595.1]
  DCF50_p1594 [AFV05598.1]
  DCF50_p1943 [AFV05945.1]
  DCF50_p2035 [AFV06038.1]
  DCF50_p2350 [AFV06353.1]
  DCF50_p2769 [AFV06772.1]
GT4
  DCF50_p1134 [AFV05139.1]
  DCF50_p1139 [AFV05144.1]
  DCF50_p1142 [AFV05147.1]
  DCF50_p2687 [AFV06690.1]
  DCF50_p2690 [AFV06693.1]
  DCF50_p2691 [AFV06694.1]
  DCF50_p2862 [AFV06865.1]
GT26
  DCF50_p2863 [AFV06866.1]
GT28
  DCF50_p1491 [AFV05497.1]
  DCF50_p591 [AFV04597.1]
  DCF50_p2710 [AFV06713.1]
  DCF50_p2643 [AFV06646.1]
GT51
  DCF50_p1954 [AFV05956.1]
GT84+GH189+GH94
  DCF50_p819 [AFV04826.1]
GT119
  DCF50_p1492 [AFV05498.1]
  DCF50_p2610 [AFV06613.1]
  DCF50_p1048 [AFV05053.1]
  DCF50_p2182 [AFV06185.1]
GT121
  DCF50_p2688 [AFV06691.1]
GTnc+GTnc
  DCF50_p1101 [AFV05106.1]
CE4
  DCF50_p878 [AFV04885.1]
  DCF50_p2075 [AFV06078.1]
CBM50
  DCF50_p642 [AFV04649.1]
  DCF50_p656 [AFV04663.1]
  DCF50_p1023 [AFV05028.1]
  DCF50_p2957 [AFV06960.1]
CBM50+CBM50
  DCF50_p2489 [AFV06492.1]
  DCF50_p2727 [AFV06730.1]
CBM50+CBM50+CBM50+GH18
  DCF50_p498 [AFV04504.1]
CBM50+CBM50+GH18
  DCF50_p1916 [AFV05918.1]
CBM54
  DCF50_p2819 [AFV06822.1]